Organism: Beta vulgaris subsp. vulgaris
Source: MapMan bin assignment (MapMan store resource 534)

Genes assigned to this bin (1):
- bv3_065520_ecre

MapMan bin: DNA damage response > DNA damage sensing and signalling > ATM pathway > MRN damage sensor complex > component RAD50
Identifier: 14.1.1.1.2
Parent bin: DNA damage response > DNA damage sensing and signalling > ATM pathway > MRN damage sensor complex
